Pathway: Non-homologous end-joining - Archangium gephyra
KEGG pathway age03450
Organism: Archangium gephyra (Prokaryotes > Bacteria > Myxococcota > Archangium)
Derived from the reference map by orthology, which does not show that the pathway is active here.
Class: Genetic Information Processing > Replication and repair

[Genes]
AA314_08599: Ku domain protein [K10979]
AA314_02665: ATP-dependent DNA ligase [K01971; EC 6.5.1.1]
